Fatty acid biosynthesis in Aspergillus eucalypticola CBS 122712

Class: Lipid metabolism. Proteins placed by automatic annotation (unreviewed entries).

Member: very-long-chain (3R)-3-hydroxyacyl-CoA dehydratase (EC 4.2.1.134). Genes: BO83DRAFT_379291 (A0A317VBT9), BO83DRAFT_378814 (A0A317VET1)
  a very-long-chain (3R)-3-hydroxyacyl-CoA = a very-long-chain (2E)-enoyl-CoA + H2O [RHEA:45812]
Member: very-long-chain 3-oxoacyl-CoA reductase (EC 1.1.1.330). Genes: BO83DRAFT_314431 (A0A317VEU1)
  a very-long-chain (3R)-3-hydroxyacyl-CoA + NADP(+) = a very-long-chain 3-oxoacyl-CoA + NADPH + H(+) [RHEA:48680]
